Organism: Mus musculus (translated from human by orthology)

Regulation collected from pathway and interaction resources:
- Ppp2ca (Serine/threonine-protein phosphatase 2A catalytic subunit alpha isoform) acts on [this gene product] [HINT, SIGNOR; PMID 18394995, 18782753, 19156129, 24841198, 27880917, 28330616, 33961781, 35271311, 35924897]
- Camk1 (Calcium/calmodulin-dependent protein kinase type 1) activates (majority of sources) or inhibits [this gene product] [PhosphoSite, SIGNOR, iPTMnet; PMID 24841198]
- Signalling regulators without a cited paper, each acts on [this gene product]: Chek1 [HPRD, PhosphoSite, iPTMnet, phosphoELM]
- Epas1 (Endothelial PAS domain-containing protein 1) regulates transcription of [this gene product] [PAZAR; PMID 20061373]
- Foxp3 (Forkhead box protein P3) regulates transcription of [this gene product] [HTRIdb; PMID 20554955]
- Dephosphorylation at Ser15 by Ppp2r1a [SIGNOR; PMID 24841198]; Ppp2r2a [SIGNOR; PMID 24841198]; Ppp2ca [SIGNOR; PMID 24841198]
- Phosphorylation at Ser15 by Camk1 [PhosphoSite, SIGNOR; PMID 24841198]; Ppp2ca [SIGNOR; PMID 24841198]; Chek1 [HPRD, PhosphoSite, phosphoELM]

Target: Ppme1
Identifier: Q8BVQ5
Protein name: Protein phosphatase methylesterase 1